Integrated stress response (ISR) signaling pathway - Natranaerofaba carboxydovora
KEGG pathway ncd04156
Organism: Natranaerofaba carboxydovora (Prokaryotes > Bacteria > Clostridia > Natranaerofaba)
The steps and any description are KEGG's general ones. This genome's genes are matched to them by orthology.
Class: Cellular Processes > Cell growth and death

[Genes]
- htpG (ACONDI_00029): Chaperone protein HtpG [K04079]
- ACONDI_00650: tRNA-Met [K14230]
- ACONDI_02904: tRNA-Met [K14230]
- ACONDI_03002: tRNA-Met [K14230]
- ACONDI_03004: tRNA-Met [K14230]
- dnaK (ACONDI_00618): Chaperone protein DnaK [K04043]
- groL (ACONDI_02144): 60 kDa chaperonin [K04077; EC 5.6.1.7]
